DTTP biosynthesis in Xylanibacillus composti

Class: Pyrimidine metabolism. Proteins placed by automatic annotation (unreviewed entries).

Member: thymidylate synthase (EC 2.1.1.45). Genes: thyA (XYCOK13_05300, A0A8J4H1H7)
  dUMP + (6R)-5,10-methylene-5,6,7,8-tetrahydrofolate = 7,8-dihydrofolate + dTMP [RHEA:12104]
